Organism: Hordeum vulgare
Source: MapMan bin assignment (PLAZA 5.0)

Factor (1):
Horvu_MOREX_4H01G256900

PES-BOP1-WDR12 (PeBoW) complex (3):
Horvu_MOREX_5H01G529300, Horvu_MOREX_4H01G035500, Horvu_MOREX_2H01G223200

ARPF2-ARRS1 complex (3):
Horvu_MOREX_1H01G081600, Horvu_MOREX_5H01G354300, Horvu_MOREX_6H01G097000

Factor (1):
Horvu_MOREX_1H01G617800

Factor (1):
Horvu_MOREX_7H01G497400

Regulatory GTPase (1):
Horvu_MOREX_7H01G181800

Regulatory GTPase (1):
Horvu_MOREX_4H01G264500

Factor (1):
Horvu_MOREX_5H01G635500

Factor (1):
Horvu_MOREX_2H01G318700

Factor (2):
Horvu_MOREX_7H01G079100, Horvu_MOREX_7H01G086400

Factor (1):
Horvu_MOREX_4H01G459300

Factor (1):
Horvu_MOREX_1H01G370100

Factor (2):
Horvu_MOREX_2H01G225600, Horvu_MOREX_6H01G017600

Factor (1):
Horvu_MOREX_1H01G122600

Regulatory GTPase (1):
Horvu_MOREX_2H01G106200

MapMan bin: Protein biosynthesis > ribosome biogenesis > large ribosomal subunit (LSU) > LSU processome > pre-60S ribosomal subunit nuclear assembly
Identifier: 17.1.2.2.1
Parent bin: Protein biosynthesis > ribosome biogenesis > large ribosomal subunit (LSU) > LSU processome
Child terms with annotated genes: Protein biosynthesis > ribosome biogenesis > large ribosomal subunit (LSU) > LSU processome > pre-60S ribosomal subunit nuclear assembly > assembly factor (SSF1) (1); Protein biosynthesis > ribosome biogenesis > large ribosomal subunit (LSU) > LSU processome > pre-60S ribosomal subunit nuclear assembly > PES-BOP1-WDR12 (PeBoW) complex (3); Protein biosynthesis > ribosome biogenesis > large ribosomal subunit (LSU) > LSU processome > pre-60S ribosomal subunit nuclear assembly > ARPF2-ARRS1 assembly complex (3); Protein biosynthesis > ribosome biogenesis > large ribosomal subunit (LSU) > LSU processome > pre-60S ribosomal subunit nuclear assembly > assembly factor (NLE) (1); Protein biosynthesis > ribosome biogenesis > large ribosomal subunit (LSU) > LSU processome > pre-60S ribosomal subunit nuclear assembly > assembly factor (RID3) (1); Protein biosynthesis > ribosome biogenesis > large ribosomal subunit (LSU) > LSU processome > pre-60S ribosomal subunit nuclear assembly > regulatory GTPase (NOG1) (1); Protein biosynthesis > ribosome biogenesis > large ribosomal subunit (LSU) > LSU processome > pre-60S ribosomal subunit nuclear assembly > regulatory GTPase (NUG2) (1); Protein biosynthesis > ribosome biogenesis > large ribosomal subunit (LSU) > LSU processome > pre-60S ribosomal subunit nuclear assembly > assembly factor (NOP4) (1); Protein biosynthesis > ribosome biogenesis > large ribosomal subunit (LSU) > LSU processome > pre-60S ribosomal subunit nuclear assembly > assembly factor (NSA1) (1); Protein biosynthesis > ribosome biogenesis > large ribosomal subunit (LSU) > LSU processome > pre-60S ribosomal subunit nuclear assembly > assembly factor (RPF1) (2); Protein biosynthesis > ribosome biogenesis > large ribosomal subunit (LSU) > LSU processome > pre-60S ribosomal subunit nuclear assembly > assembly factor (EBP2) (1); Protein biosynthesis > ribosome biogenesis > large ribosomal subunit (LSU) > LSU processome > pre-60S ribosomal subunit nuclear assembly > assembly factor (NOP16) (1); Protein biosynthesis > ribosome biogenesis > large ribosomal subunit (LSU) > LSU processome > pre-60S ribosomal subunit nuclear assembly > assembly factor (NOP15) (2); Protein biosynthesis > ribosome biogenesis > large ribosomal subunit (LSU) > LSU processome > pre-60S ribosomal subunit nuclear assembly > assembly factor (SMO4) (1); Protein biosynthesis > ribosome biogenesis > large ribosomal subunit (LSU) > LSU processome > pre-60S ribosomal subunit nuclear assembly > regulatory GTPase (NUG1/NSN1) (1)
